Organism: Panicum hallii var. hallii ("HAL2")

Inferred computationally, by protein orthology, from the curated rice pathway; names of forms and residue numbers follow that pathway's proteins.

Steps in order:

Reaction 1: 8-amino-7-oxononanoate synthase
Equation: pimeloyl-CoA + L-Ala → 7-keto-8-aminopelargonate + CO2 + CoA-SH
Compartment: cytosol
Enzyme or catalyst: 8-amino-7-oxononanoate synthase, 8-amino-7-oxononanoate synthase activity (EC 2.3.1.47)
Where:
  L-Ala = L-alanine zwitterion
  7-keto-8-aminopelargonate = 8-amino-7-oxononanoic acid
  CoA-SH = coenzyme A(4-)
  8-amino-7-oxononanoate synthase = any of Homologues of Threonine aldolase, GQ55_8G183600, GQ55_5G031200
  Homologues of Threonine aldolase = any of GQ55_7G211900, GQ55_7G211600, GQ55_7G211800
Followed by: step 2

Reaction 2: adenosylmethionine--8-amino-7-oxononanoate aminotransferase
Equation: 7-keto-8-aminopelargonate + AdoMet → S-adenosyl-4-methylthio-2-oxobutanoate + 7,8-diaminopelargonate
Compartment: cytosol
Enzyme or catalyst: adenosylmethionine--8-amino-7-oxononanoate transaminase, S-adenosyl-L-methionine:8-amino-7-oxononanoate transaminase activity (EC 2.6.1.62)
Where:
  AdoMet = S-adenosyl-L-methionine zwitterion
  S-adenosyl-4-methylthio-2-oxobutanoate = S-adenosyl-4-methylthio-2-oxobutanoic acid
  7,8-diaminopelargonate = 7,8-diaminononanoic acid
  adenosylmethionine--8-amino-7-oxononanoate transaminase = any of GQ55_6G064400, GQ55_3G231900, GQ55_9G483900, GQ55_9G149500, GQ55_6G085500

Reaction 3: biotin synthase
Equation: a sulfurated sulfur donor + a sulfur donor + dethiobiotin → an unsulfurated sulfur acceptor + 9-mercaptodethiobiotin
Compartment: cytosol
Enzyme or catalyst: Homologues of biotin synthase (LOC_OS08G42730.1), biotin synthase activity (EC 2.8.1.6)
Where:
  Homologues of biotin synthase (LOC_OS08G42730.1) = any of GQ55_6G274000, GQ55_4G194400
Followed by: step 4

Reaction 4: biotin synthase
Equation: 9-mercaptodethiobiotin → Btn
Compartment: cytosol
Enzyme or catalyst: Homologues of biotin synthase (LOC_OS08G42730.1), biotin synthase activity (EC 2.8.1.6)
Where:
  Btn = biotin

Members (12): GQ55_3G231900, GQ55_4G194400, GQ55_5G031200, GQ55_6G064400, GQ55_6G085500, GQ55_6G274000, GQ55_7G211600, GQ55_7G211800, GQ55_7G211900, GQ55_8G183600, GQ55_9G149500, GQ55_9G483900

These steps make up the pathway: Biotin biosynthesis II
Plant Reactome R-PHH-1119610; GO: biotin biosynthetic process (GO:0009102)

Part of: Cofactor biosyntheses